Organism: Vibrio ziniensis. Proteins placed by automatic annotation (unreviewed entries).

Sub-pathway: L-tryptophan from chorismate
Step 1 of 5: anthranilate synthase (EC 4.1.3.27). Genes: G5S32_05695 (A0A6G7CHC2)
  chorismate + L-glutamine = anthranilate + pyruvate + L-glutamate + H(+) [RHEA:21732]
Step 2 of 5: anthranilate phosphoribosyltransferase (EC 2.4.2.18). Genes: trpD (G5S32_05685, A0A6G7CHG9)
  N-(5-phospho-beta-D-ribosyl)anthranilate + diphosphate = 5-phospho-alpha-D-ribose 1-diphosphate + anthranilate [RHEA:11768]
Step 4 of 5: indole-3-glycerol-phosphate synthase (EC 4.1.1.48); phosphoribosylanthranilate isomerase (EC 5.3.1.24). Genes: trpCF (G5S32_05680, A0A6G7CM46)
  1-(2-carboxyphenylamino)-1-deoxy-D-ribulose 5-phosphate + H(+) = (1S,2R)-1-C-(indol-3-yl)glycerol 3-phosphate + CO2 + H2O [RHEA:23476]
  N-(5-phospho-beta-D-ribosyl)anthranilate = 1-(2-carboxyphenylamino)-1-deoxy-D-ribulose 5-phosphate [RHEA:21540]
Step 5 of 5: tryptophan synthase (EC 4.2.1.20). Genes: trpA (G5S32_05670, A0A6G7CH85), trpB (G5S32_05675, A0A6G7CHD4)
  (1S,2R)-1-C-(indol-3-yl)glycerol 3-phosphate + L-serine = D-glyceraldehyde 3-phosphate + L-tryptophan + H2O [RHEA:10532]

Pathway: L-tryptophan biosynthesis (amino-acid biosynthesis) in Vibrio ziniensis.
